Glycerophospholipid metabolism in Corynebacterium durum F0235
Subsystem of AGORA2 Corynebacterium durum F0235, a genome-scale metabolic model of Corynebacterium durum F0235, version 2.01. It holds 126 reactions and 14 genes.

1. 1-tetradecanoyl-sn-glycerol 3-phosphate O-acyltransferase (n-C12:0), EC 2.3.1.51
   1-acyl-sn-glycerol 3-phosphate(2-) + Dodecanoyl-ACP (n-C12:0ACP) => acyl carrier protein + 1,2-didodecanoyl-sn-glycerol 3-phosphate  (cytosol)
   Genes: g.29106.CDS.1653 or g.29106.CDS.2548

2. 2-methylbutanoyl-CoA[acyl-carrier-protein] transferase, EC 2.3.1.180
   2-methylbutanoyl-CoA(4-) + acyl carrier protein <=> 2-methylbutanoyl-ACP,2-methylbutyryl-ACP + CoA  (cytosol)
   Genes: g.29106.CDS.2161

3. 14-methyl-hexa-decanoyl-ACP[acyl-carrier-protein] transferase, EC 2.3.1.180
   14-methyl-hexa-decanoyl-ACP + CoA <=> acyl carrier protein + fa12coa,Anteiso-C17:0 CoA Anteisoheptadecanoyl-CoA  (cytosol)
   Genes: g.29106.CDS.2161

4. 12-methyl-tetra-decanoyl-ACP[acyl-carrier-protein] transferase, EC 2.3.1.180
   12-methyl-tetra-decanoyl-ACP + CoA <=> acyl carrier protein + fa4coa,Anteiso-C15:0 CoA Anteisopentadecanoyl-CoA  (cytosol)
   Genes: g.29106.CDS.2161

5. 2-methylpropionyl-CoA[acyl-carrier-protein] transferase, EC 2.3.1.180
   acyl carrier protein + isobutyryl-CoA(4-) <=> 2-methylpropionyl-ACP,isobutyryl-ACP + CoA  (cytosol)
   Genes: g.29106.CDS.2161

6. 14-methyl-pentadecanoyl-ACP[acyl-carrier-protein] transferase, EC 2.3.1.180
   14-methyl-pentadecanoyl-ACP + CoA <=> acyl carrier protein + fa6coa,Iso-C16:0 CoA Isohexadecanoyl-CoA  (cytosol)
   Genes: g.29106.CDS.2161

7. 15-methyl-hexa-decanoyl-ACP[acyl-carrier-protein] transferase, EC 2.3.1.180
   15-methyl-hexa-decanoyl-ACP + CoA <=> acyl carrier protein + fa11coa, Iso-C17:0 CoA Isoheptadecanoyl-CoA  (cytosol)
   Genes: g.29106.CDS.2161

8. 13-methyl-tetra-decanoyl-ACP[acyl-carrier-protein] transferase, EC 2.3.1.180
   13-methyl-tetra-decanoyl-ACP + CoA <=> acyl carrier protein + fa3coa,Iso-C15:0 CoA Isopentadecanoyl-CoA  (cytosol)
   Genes: g.29106.CDS.2161

9. 12-methyl-tridecanoyl-ACP[acyl-carrier-protein] transferase, EC 2.3.1.180
   12-methyl-tridecanoyl-ACP + CoA <=> acyl carrier protein + fa1coa,Iso-C14:0 CoA Isotetradecanoyl-CoA  (cytosol)
   Genes: g.29106.CDS.2161

10. 3-methylbutanoyl-CoA[acyl-carrier-protein] transferase, EC 2.3.1.180
   acyl carrier protein + Isovaleryl-CoA <=> 3-methylbutanoyl-ACP,isovaleryl-ACP + CoA  (cytosol)
   Genes: g.29106.CDS.2161

11. hexadecanoyl-ACP[acyl-carrier-protein] transferase, EC 2.3.1.180
   CoA + Palmitoyl-ACP (n-C16:0ACP) <=> acyl carrier protein + Palmitoyl-CoA (n-C16:0CoA)  (cytosol)
   Genes: g.29106.CDS.2161

12. stearyl-ACP[acyl-carrier-protein] transferase, EC 2.3.1.180
   CoA + Octadecanoyl-ACP (n-C18:0ACP) <=> acyl carrier protein + Stearoyl-CoA (n-C18:0CoA)  (cytosol)
   Genes: g.29106.CDS.2161

13. tetradecanoyl-ACP[acyl-carrier-protein] transferase, EC 2.3.1.180
   CoA + Myristoyl-ACP (n-C14:0ACP) <=> acyl carrier protein + Tetradecanoyl-CoA (n-C14:0CoA)  (cytosol)
   Genes: g.29106.CDS.2161

14. myristoyl-1-acylglycerol-3-phosphate O-acyltransferase, EC 2.3.1.51
   1-tetradecanoyl-sn-glycerol 3-phosphate + Tetradecanoyl-CoA (n-C14:0CoA) => CoA + 1,2-ditetradecanoyl-sn-glycerol 3-phosphate  (cytosol)
   Genes: g.29106.CDS.2548 or g.29106.CDS.1653

15. CDP-diacylglycerol synthetase (n-C14:0), EC 2.7.7.41
   CTP + H+ + 1,2-ditetradecanoyl-sn-glycerol 3-phosphate => CDP-1,2-ditetradecanoylglycerol + Diphosphate  (cytosol)
   Genes: g.29106.CDS.1599

16. Phosphatidylglycerol synthase (n-C14:0), EC 2.7.8.5
   CDP-1,2-ditetradecanoylglycerol + Glycerol 3-phosphate => CMP + H+ + Phosphatidylglycerophosphate (ditetradecanoyl, n-C14:0)  (cytosol)
   Genes: g.29106.CDS.1176 or g.29106.CDS.1076

17. stearoyl-1-acylglycerol-3-phosphate O-acyltransferase, EC 2.3.1.51
   1-octadecanoyl-sn-glycerol 3-phosphate + Stearoyl-CoA (n-C18:0CoA) => CoA + 1,2-dioctadecanoyl-sn-glycerol 3-phosphate  (cytosol)
   Genes: g.29106.CDS.1653 or g.29106.CDS.2548

18. CDP-diacylglycerol synthetase (n-C18:0), EC 2.7.7.41
   CTP + H+ + 1,2-dioctadecanoyl-sn-glycerol 3-phosphate => CDP-1,2-dioctadecanoylglycerol + Diphosphate  (cytosol)
   Genes: g.29106.CDS.1599

19. Phosphatidylglycerol synthase (n-C18:0), EC 2.7.8.5
   CDP-1,2-dioctadecanoylglycerol + Glycerol 3-phosphate => CMP + H+ + Phosphatidylglycerophosphate (dioctadecanoyl, n-C18:0)  (cytosol)
   Genes: g.29106.CDS.1076 or g.29106.CDS.1176

20. phosphatidylglycerol phosphate phosphatase (n-C18:0), EC 3.1.3.27
   H2O + Phosphatidylglycerophosphate (dioctadecanoyl, n-C18:0) => Phosphatidylglycerol (dioctadecanoyl, n-C18:0) + phosphate  (cytosol)

21. stearoyl-cardiolipin synthase, EC 2.7.8.-
   2 Phosphatidylglycerol (dioctadecanoyl, n-C18:0) <=> cardiolipin (tetraoctadecanoyl, n-C18:0) + Glycerol  (cytosol)
   Genes: g.29106.CDS.2122

22. myristoyl-cardiolipin synthase, EC 2.7.8.-
   2 Phosphatidylglycerol (ditetradecanoyl, n-C14:0) <=> cardiolipin (tetratetradecanoyl, n-C14:0) + Glycerol  (cytosol)
   Genes: g.29106.CDS.2122

23. palmitoyl-cardiolipin synthase, EC 2.7.8.-
   2 Phosphatidylglycerol (dihexadecanoyl, n-C16:0) <=> cardiolipin (tetrahexadecanoyl, n-C16:0) + Glycerol  (cytosol)
   Genes: g.29106.CDS.2122

24. anteisopentadecanoyl-cardiolipin synthase, EC 2.7.8.-
   2 Phosphatidylglycerol (12-methyl-tetradecanoyl, anteiso-C15) <=> cardiolipin (12-methyl-tetradecanoyl, anteiso-C15) + Glycerol  (cytosol)
   Genes: g.29106.CDS.2122

25. anteisoheptadecanoyl-cardiolipin synthase, EC 2.7.8.-
   2 Phosphatidylglycerol (14-methyl-hexadecanoyl, anteiso-C17) <=> cardiolipin (14-methyl-hexadecanoyl, anteiso-C17) + Glycerol  (cytosol)
   Genes: g.29106.CDS.2122

26. isotetradecanoyl-cardiolipin synthase, EC 2.7.8.-
   2 Phosphatidylglycerol (12-methyltridecanoyl, iso-C14) <=> cardiolipin (12-methyl-tridecanoyl, iso-C14) + Glycerol  (cytosol)
   Genes: g.29106.CDS.2122

27. isopentadecanoyl-cardiolipin synthase, EC 2.7.8.-
   2 Phosphatidylglycerol (13-methyltetradecanoyl, iso-C15) <=> cardiolipin (13-methyl-tetradecanoyl, iso-C15) + Glycerol  (cytosol)
   Genes: g.29106.CDS.2122

28. isohexadecanoyl-cardiolipin synthase, EC 2.7.8.-
   2 Phosphatidylglycerol (14-methylpentadecanoyl, iso-C16) <=> cardiolipin (14-methyl-pentadecanoyl, iso-C16) + Glycerol  (cytosol)
   Genes: g.29106.CDS.2122

29. isoheptadecanoyl-cardiolipin synthase, EC 2.7.8.-
   2 Phosphatidylglycerol (15-methyl-hexadecanoyl, iso-C17) <=> cardiolipin (15-methyl-hexadecanoyl, iso-C17) + Glycerol  (cytosol)
   Genes: g.29106.CDS.2122

30. Glycerol Kinase, EC 2.7.1.30
   ATP + Glycerol => ADP + Glycerol 3-phosphate + H+  (cytosol)
   Genes: g.29106.CDS.2085

31. glycerol-3-phosphate acyltransferase (C18:0), EC 2.3.1.15
   Glycerol 3-phosphate + Octadecanoyl-ACP (n-C18:0ACP) => 1-octadecanoyl-sn-glycerol 3-phosphate + acyl carrier protein  (cytosol)

32. 1-octadecanoyl-sn-glycerol 3-phosphate O-acyltransferase (n-C18:0), EC 2.3.1.51
   1-octadecanoyl-sn-glycerol 3-phosphate + Octadecanoyl-ACP (n-C18:0ACP) => acyl carrier protein + 1,2-dioctadecanoyl-sn-glycerol 3-phosphate  (cytosol)
   Genes: g.29106.CDS.2548 or g.29106.CDS.1653

33. Lysophospholipase L1 (2-acylglycerophosphotidate, n-C18:0), EC 3.1.1.5
   1-octadecanoyl-sn-glycerol 3-phosphate + H2O => Glycerol 3-phosphate + H+ + octadecanoate (n-C18:0)  (cytosol)
   Genes: g.29106.CDS.2194 or g.29106.CDS.980

34. anteisoheptadecanoyl-glycerol-3-phosphate O-acyltransferase, EC 2.3.1.15
   fa12coa,Anteiso-C17:0 CoA Anteisoheptadecanoyl-CoA + Glycerol 3-phosphate => 1-anteisoheptadecanoyl-sn-glycerol 3-phosphate (14-methyl-hexadecanoyl, anteiso-C17) + CoA  (cytosol)

35. anteisoheptadecanoyl-1-acylglycerol-3-phosphate O-acyltransferase, EC 2.3.1.51
   1-anteisoheptadecanoyl-sn-glycerol 3-phosphate (14-methyl-hexadecanoyl, anteiso-C17) + fa12coa,Anteiso-C17:0 CoA Anteisoheptadecanoyl-CoA => CoA + 1,2-dianteisoheptadecanoyl-sn-glycerol 3-phosphate (14-methyl-hexadecanoyl, anteiso-C17)  (cytosol)
   Genes: g.29106.CDS.1653 or g.29106.CDS.2548

36. anteisoheptadecanoyl-phosphatidate cytidylyltransferase, EC 2.7.7.41
   CTP + H+ + 1,2-dianteisoheptadecanoyl-sn-glycerol 3-phosphate (14-methyl-hexadecanoyl, anteiso-C17) => CDP-1,2-dianteisoheptadecanoylglycerol (14-methyl-hexadecanoyl, anteiso-C17) + Diphosphate  (cytosol)
   Genes: g.29106.CDS.1599

37. anteisoheptadecanoyl-CDPdiacylglycerolsn-glycerol-3-phosphate 3-phosphatidyltransferase, EC 2.7.8.5
   CDP-1,2-dianteisoheptadecanoylglycerol (14-methyl-hexadecanoyl, anteiso-C17) + Glycerol 3-phosphate => CMP + H+ + Phosphatidylglycerophosphate (14-methyl-hexadecanoyl, anteiso-C17)  (cytosol)
   Genes: g.29106.CDS.1176 or g.29106.CDS.1076

38. anteisoheptadecanoyl-Phosphatidylglycerophosphate phosphohydrolase, EC 3.1.3.27
   H2O + Phosphatidylglycerophosphate (14-methyl-hexadecanoyl, anteiso-C17) => Phosphatidylglycerol (14-methyl-hexadecanoyl, anteiso-C17) + phosphate  (cytosol)

39. anteisoheptadecanoyl-CDPdiacylglycerol-serine O-phosphatidyltransferase, EC 2.7.8.8
   CDP-1,2-dianteisoheptadecanoylglycerol (14-methyl-hexadecanoyl, anteiso-C17) + L-serine => CMP + H+ + Phosphatidylserine (14-methyl-hexadecanoyl, anteiso-C17)  (cytosol)

40. anteisoheptadecanoyl-phosphatidylserine decarboxylase, EC 4.1.1.65
   H+ + Phosphatidylserine (14-methyl-hexadecanoyl, anteiso-C17) => CO2 + Phosphatidylethanolamine (14-methyl-hexadecanoyl, anteiso-C17)  (cytosol)

41. isoheptadecanoyl-glycerol-3-phosphate O-acyltransferase, EC 2.3.1.15
   Glycerol 3-phosphate + fa11coa, Iso-C17:0 CoA Isoheptadecanoyl-CoA => 1-isoheptadecanoyl-sn-glycerol 3-phosphate (15-methyl-hexadecanoyl, iso-C17) + CoA  (cytosol)

42. isoheptadecanoyl-1-acylglycerol-3-phosphate O-acyltransferase, EC 2.3.1.51
   1-isoheptadecanoyl-sn-glycerol 3-phosphate (15-methyl-hexadecanoyl, iso-C17) + fa11coa, Iso-C17:0 CoA Isoheptadecanoyl-CoA => CoA + 1,2-diisoheptadecanoyl-sn-glycerol 3-phosphate (15-methyl-hexadecanoyl, iso-C17)  (cytosol)
   Genes: g.29106.CDS.1653 or g.29106.CDS.2548

43. isoheptadecanoyl-phosphatidate cytidylyltransferase, EC 2.7.7.41
   CTP + H+ + 1,2-diisoheptadecanoyl-sn-glycerol 3-phosphate (15-methyl-hexadecanoyl, iso-C17) => CDP-1,2-diisoheptadecanoylglycerol (15-methyl-hexadecanoyl, iso-C17) + Diphosphate  (cytosol)
   Genes: g.29106.CDS.1599

44. isoheptadecanoyl-CDPdiacylglycerolsn-glycerol-3-phosphate 3-phosphatidyltransferase, EC 2.7.8.5
   CDP-1,2-diisoheptadecanoylglycerol (15-methyl-hexadecanoyl, iso-C17) + Glycerol 3-phosphate => CMP + H+ + Phosphatidylglycerophosphate (15-methyl-hexadecanoyl, iso-C17)  (cytosol)
   Genes: g.29106.CDS.1176 or g.29106.CDS.1076

45. isoheptadecanoyl-Phosphatidylglycerophosphate phosphohydrolase, EC 3.1.3.27
   H2O + Phosphatidylglycerophosphate (15-methyl-hexadecanoyl, iso-C17) => Phosphatidylglycerol (15-methyl-hexadecanoyl, iso-C17) + phosphate  (cytosol)

46. isoheptadecanoyl-CDPdiacylglycerol-serine O-phosphatidyltransferase, EC 2.7.8.8
   CDP-1,2-diisoheptadecanoylglycerol (15-methyl-hexadecanoyl, iso-C17) + L-serine => CMP + H+ + Phosphatidylserine (15-methyl-hexadecanoyl, iso-C17)  (cytosol)

47. isoheptadecanoyl-phosphatidylserine decarboxylase, EC 4.1.1.65
   H+ + Phosphatidylserine (15-methyl-hexadecanoyl, iso-C17) => CO2 + Phosphatidylethanolamine (15-methyl-hexadecanoyl, iso-C17)  (cytosol)

48. glycerol-3-phosphate cytidylyltransferase, EC 2.7.7.39
   CTP + Glycerol 3-phosphate + H+ => CDPglycerol + Diphosphate  (cytosol)

49. Glycerol-3-Phosphate Dehydrogenase (NAD), EC 1.1.1.94
   Glycerol 3-phosphate + NAD+ <=> Dihydroxyacetone phosphate + H+ + NADH  (cytosol)
   Genes: g.29106.CDS.326 or g.29106.CDS.326

50. glycerol-3-phosphate dehydrogenase (NADP), EC 1.1.1.94
   Glycerol 3-phosphate + NADP+ => Dihydroxyacetone phosphate + H+ + NADPH  (cytosol)
   Genes: g.29106.CDS.326 or g.29106.CDS.326

51. Phosphatidylglycerol synthase (n-C12:0), EC 2.7.8.5
   CDP-1,2-didodecanoylglycerol + Glycerol 3-phosphate => CMP + H+ + Phosphatidylglycerophosphate (didodecanoyl, n-C12:0)  (cytosol)
   Genes: g.29106.CDS.1076 or g.29106.CDS.1176

52. Phosphatidylglycerol synthase (n-C14:1), EC 2.7.8.5
   CDP-1,2-ditetradec-7-enoylglycerol + Glycerol 3-phosphate => CMP + H+ + Phosphatidylglycerophosphate (ditetradec-7-enoyl, n-C14:1)  (cytosol)
   Genes: g.29106.CDS.1076 or g.29106.CDS.1176

53. Phosphatidylglycerol synthase (n-C16:0), EC 2.7.8.5
   CDP-1,2-dihexadecanoylglycerol + Glycerol 3-phosphate => CMP + H+ + Phosphatidylglycerophosphate (dihexadecanoyl, n-C16:0)  (cytosol)
   Genes: g.29106.CDS.1076 or g.29106.CDS.1176

54. Phosphatidylglycerol synthase (n-C16:1), EC 2.7.8.5
   CDP-1,2-dihexadec-9-enoylglycerol + Glycerol 3-phosphate => CMP + H+ + Phosphatidylglycerophosphate (dihexadec-9-enoyl, n-C16:1)  (cytosol)
   Genes: g.29106.CDS.1176 or g.29106.CDS.1076

55. Phosphatidylglycerol synthase (n-C18:1), EC 2.7.8.5
   CDP-1,2-dioctadec-11-enoylglycerol + Glycerol 3-phosphate => CMP + H+ + Phosphatidylglycerophosphate (dioctadec-11-enoyl, n-C18:1)  (cytosol)
   Genes: g.29106.CDS.1076 or g.29106.CDS.1176

56. anteisopentadecanoyl-CDPdiacylglycerolsn-glycerol-3-phosphate 3-phosphatidyltransferase, EC 2.7.8.5
   CDP-1,2-dianteisopentadecanoylglycerol (12-methyl-tetradecanoyl, anteiso-C15) + Glycerol 3-phosphate => CMP + H+ + Phosphatidylglycerophosphate (12-methyl-tetradecanoyl, anteiso-C15)  (cytosol)
   Genes: g.29106.CDS.1076 or g.29106.CDS.1176

57. isotetradecanoyl-CDPdiacylglycerolsn-glycerol-3-phosphate 3-phosphatidyltransferase, EC 2.7.8.5
   CDP-1,2-diisotetradecanoylglycerol (12-methyl-tridecanoyl, iso-C14) + Glycerol 3-phosphate => CMP + H+ + Phosphatidylglycerophosphate (12-methyltridecanoyl, iso-C14)  (cytosol)
   Genes: g.29106.CDS.1076 or g.29106.CDS.1176

58. isopentadecanoyl-CDPdiacylglycerolsn-glycerol-3-phosphate 3-phosphatidyltransferase, EC 2.7.8.5
   CDP-1,2-diisopentadecanoylglycerol (13-methyl-tetradecanoyl, iso-C15) + Glycerol 3-phosphate => CMP + H+ + Phosphatidylglycerophosphate (13-methyltetradecanoyl, iso-C15)  (cytosol)
   Genes: g.29106.CDS.1176 or g.29106.CDS.1076

59. isohexadecanoyl-CDPdiacylglycerolsn-glycerol-3-phosphate 3-phosphatidyltransferase, EC 2.7.8.5
   CDP-1,2-diisohexadecanoylglycerol (14-methyl-pentadecanoyl, iso-C16) + Glycerol 3-phosphate => CMP + H+ + Phosphatidylglycerophosphate (14-methylpentadecanoyl, iso-C16)  (cytosol)
   Genes: g.29106.CDS.1076 or g.29106.CDS.1176

60. Phosphatidylserine syntase (n-C18:0), EC 2.7.8.8
   CDP-1,2-dioctadecanoylglycerol + L-serine => CMP + H+ + phosphatidylserine (dioctadecanoyl, n-C18:0)  (cytosol)

61. Phosphatidylserine decarboxylase (n-C18:0), EC 4.1.1.65
   H+ + phosphatidylserine (dioctadecanoyl, n-C18:0) => CO2 + phosphatidylethanolamine (dioctadecanoyl, n-C18:0)  (cytosol)

62. palmitoyl-1-acylglycerol-3-phosphate O-acyltransferase, EC 2.3.1.51
   1-hexadecanoyl-sn-glycerol 3-phosphate + Palmitoyl-CoA (n-C16:0CoA) => CoA + 1,2-dihexadecanoyl-sn-glycerol 3-phosphate  (cytosol)
   Genes: g.29106.CDS.2548 or g.29106.CDS.1653

63. CDP-diacylglycerol synthetase (n-C16:0), EC 2.7.7.41
   CTP + H+ + 1,2-dihexadecanoyl-sn-glycerol 3-phosphate => CDP-1,2-dihexadecanoylglycerol + Diphosphate  (cytosol)
   Genes: g.29106.CDS.1599

64. isotetradecanoyl-1-acylglycerol-3-phosphate O-acyltransferase, EC 2.3.1.51
   1-isotetradecanoyl-sn-glycerol 3-phosphate (12-methyl-tridecanoyl, iso-C14) + fa1coa,Iso-C14:0 CoA Isotetradecanoyl-CoA => CoA + H+ + 1,2-diisotetradecanoyl-sn-glycerol 3-phosphate (12-methyl-tridecanoyl, iso-C14)  (cytosol)
   Genes: g.29106.CDS.1653 or g.29106.CDS.2548

65. isotetradecanoyl-phosphatidate cytidylyltransferase, EC 2.7.7.41
   CTP + H+ + 1,2-diisotetradecanoyl-sn-glycerol 3-phosphate (12-methyl-tridecanoyl, iso-C14) => CDP-1,2-diisotetradecanoylglycerol (12-methyl-tridecanoyl, iso-C14) + Diphosphate  (cytosol)
   Genes: g.29106.CDS.1599

66. isopentadecanoyl-1-acylglycerol-3-phosphate O-acyltransferase, EC 2.3.1.51
   1-isopentadecanoyl-sn-glycerol 3-phosphate (13-methyl-tetradecanoyl, iso-C15) + fa3coa,Iso-C15:0 CoA Isopentadecanoyl-CoA => CoA + H+ + 1,2-diisopentadecanoyl-sn-glycerol 3-phosphate (13-methyl-tetradecanoyl, iso-C15)  (cytosol)
   Genes: g.29106.CDS.2548 or g.29106.CDS.1653

67. isopentadecanoyl-phosphatidate cytidylyltransferase, EC 2.7.7.41
   CTP + H+ + 1,2-diisopentadecanoyl-sn-glycerol 3-phosphate (13-methyl-tetradecanoyl, iso-C15) => CDP-1,2-diisopentadecanoylglycerol (13-methyl-tetradecanoyl, iso-C15) + Diphosphate  (cytosol)
   Genes: g.29106.CDS.1599

68. isohexadecanoyl-1-acylglycerol-3-phosphate O-acyltransferase, EC 2.3.1.51
   1-isohexadecanoyl-sn-glycerol 3-phosphate (14-methyl-pentadecanoyl, iso-C16) + fa6coa,Iso-C16:0 CoA Isohexadecanoyl-CoA => CoA + H+ + 1,2-diisohexadecanoyl-sn-glycerol 3-phosphate (14-methyl-pentadecanoyl, iso-C16)  (cytosol)
   Genes: g.29106.CDS.1653 or g.29106.CDS.2548

69. isohexadecanoyl-phosphatidate cytidylyltransferase, EC 2.7.7.41
   CTP + H+ + 1,2-diisohexadecanoyl-sn-glycerol 3-phosphate (14-methyl-pentadecanoyl, iso-C16) => CDP-1,2-diisohexadecanoylglycerol (14-methyl-pentadecanoyl, iso-C16) + Diphosphate  (cytosol)
   Genes: g.29106.CDS.1599

70. anteisopentadecanoyl-1-acylglycerol-3-phosphate O-acyltransferase, EC 2.3.1.51
   1-anteisopentadecanoyl-sn-glycerol 3-phosphate (12-methyl-tetradecanoyl, anteiso-C15) + fa4coa,Anteiso-C15:0 CoA Anteisopentadecanoyl-CoA => CoA + H+ + 1,2-dianteisopentadecanoyl-sn-glycerol 3-phosphate (12-methyl-tetradecanoyl, anteiso-C15)  (cytosol)
   Genes: g.29106.CDS.1653 or g.29106.CDS.2548

71. anteisopentadecanoyl-phosphatidate cytidylyltransferase, EC 2.7.7.41
   CTP + H+ + 1,2-dianteisopentadecanoyl-sn-glycerol 3-phosphate (12-methyl-tetradecanoyl, anteiso-C15) => CDP-1,2-dianteisopentadecanoylglycerol (12-methyl-tetradecanoyl, anteiso-C15) + Diphosphate  (cytosol)
   Genes: g.29106.CDS.1599

72. CDP-diacylglycerol synthetase (n-C12:0), EC 2.7.7.41
   CTP + H+ + 1,2-didodecanoyl-sn-glycerol 3-phosphate => CDP-1,2-didodecanoylglycerol + Diphosphate  (cytosol)
   Genes: g.29106.CDS.1599

73. 1-tetradecanoyl-sn-glycerol 3-phosphate O-acyltransferase (n-C14:0), EC 2.3.1.51
   1-tetradecanoyl-sn-glycerol 3-phosphate + Myristoyl-ACP (n-C14:0ACP) => acyl carrier protein + 1,2-ditetradecanoyl-sn-glycerol 3-phosphate  (cytosol)
   Genes: g.29106.CDS.1653 or g.29106.CDS.2548

74. 1-tetradec-7-enoyl-sn-glycerol 3-phosphate O-acyltransferase (n-C14:1), EC 2.3.1.51
   1-tetradec-7-enoyl-sn-glycerol 3-phosphate + cis-tetradec-7-enoyl-[acyl-carrier protein] (n-C14:1) => acyl carrier protein + 1,2-ditetradec-7-enoyl-sn-glycerol 3-phosphate  (cytosol)
   Genes: g.29106.CDS.1653 or g.29106.CDS.2548

75. CDP-diacylglycerol synthetase (n-C14:1), EC 2.7.7.41
   CTP + H+ + 1,2-ditetradec-7-enoyl-sn-glycerol 3-phosphate => CDP-1,2-ditetradec-7-enoylglycerol + Diphosphate  (cytosol)
   Genes: g.29106.CDS.1599

76. 1-hexadecanoyl-sn-glycerol 3-phosphate O-acyltransferase (n-C16:0), EC 2.3.1.51
   1-hexadecanoyl-sn-glycerol 3-phosphate + Palmitoyl-ACP (n-C16:0ACP) => acyl carrier protein + 1,2-dihexadecanoyl-sn-glycerol 3-phosphate  (cytosol)
   Genes: g.29106.CDS.2548 or g.29106.CDS.1653

77. 1-hexadec-7-enoyl-sn-glycerol 3-phosphate O-acyltransferase (n-C16:1), EC 2.3.1.51
   1-hexadec-9-enoyl-sn-glycerol 3-phosphate + cis-hexadec-9-enoyl-[acyl-carrier protein] (n-C16:1) => acyl carrier protein + 1,2-dihexadec-9-enoyl-sn-glycerol 3-phosphate  (cytosol)
   Genes: g.29106.CDS.1653 or g.29106.CDS.2548

78. CDP-diacylglycerol synthetase (n-C16:1), EC 2.7.7.41
   CTP + H+ + 1,2-dihexadec-9-enoyl-sn-glycerol 3-phosphate => CDP-1,2-dihexadec-9-enoylglycerol + Diphosphate  (cytosol)
   Genes: g.29106.CDS.1599

79. 1-octadec-7-enoyl-sn-glycerol 3-phosphate O-acyltransferase (n-C18:1), EC 2.3.1.51
   1-octadec-11-enoyl-sn-glycerol 3-phosphate + cis-octadec-11-enoyl-[acyl-carrier protein] (n-C18:1) => acyl carrier protein + 1,2-dioctadec-11-enoyl-sn-glycerol 3-phosphate  (cytosol)
   Genes: g.29106.CDS.1653 or g.29106.CDS.2548

80. CDP-diacylglycerol synthetase (n-C18:1), EC 2.7.7.41
   CTP + H+ + 1,2-dioctadec-11-enoyl-sn-glycerol 3-phosphate => CDP-1,2-dioctadec-11-enoylglycerol + Diphosphate  (cytosol)
   Genes: g.29106.CDS.1599

81. 6-carboxyhexanoate-CoA ligase, EC 6.2.1.14
   ATP + CoA + Pimelate => AMP + Pimeloyl-CoA + Diphosphate  (cytosol)

82. Glycerophosphodiester Phosphodiesterase (Glycerophosphocholine), EC 3.1.4.2, 3.1.4.46
   sn-Glycero-3-phosphocholine + H2O => Choline + Glycerol 3-phosphate + H+  (cytosol)
   Genes: g.29106.CDS.1419 or g.29106.CDS.2327

83. Lysophospholipase L1 (2-acylglycerophosphotidate, n-C12:0), EC 3.1.1.5
   1-acyl-sn-glycerol 3-phosphate(2-) + H2O => laurate + Glycerol 3-phosphate + H+  (cytosol)
   Genes: g.29106.CDS.2194 or g.29106.CDS.980

84. Lysophospholipase L1 (2-acylglycerophosphotidate, n-C14:0), EC 3.1.1.5
   1-tetradecanoyl-sn-glycerol 3-phosphate + H2O => Glycerol 3-phosphate + H+ + tetradecanoate (n-C14:0)  (cytosol)
   Genes: g.29106.CDS.980 or g.29106.CDS.2194

85. Lysophospholipase L1 (2-acylglycerophosphotidate, n-C14:1), EC 3.1.1.5
   1-tetradec-7-enoyl-sn-glycerol 3-phosphate + H2O => Glycerol 3-phosphate + H+ + tetradecenoate (n-C14:1)  (cytosol)
   Genes: g.29106.CDS.980 or g.29106.CDS.2194

86. Lysophospholipase L1 (2-acylglycerophosphotidate, n-C16:0), EC 3.1.1.5
   1-hexadecanoyl-sn-glycerol 3-phosphate + H2O => Glycerol 3-phosphate + H+ + Hexadecanoate (n-C16:0)  (cytosol)
   Genes: g.29106.CDS.2194 or g.29106.CDS.980

87. Lysophospholipase L1 (2-acylglycerophosphotidate, n-C16:1), EC 3.1.1.5
   1-hexadec-9-enoyl-sn-glycerol 3-phosphate + H2O => Glycerol 3-phosphate + H+ + Hexadecenoate (n-C16:1)  (cytosol)
   Genes: g.29106.CDS.980 or g.29106.CDS.2194

88. Lysophospholipase L1 (2-acylglycerophosphotidate, n-C18:1), EC 3.1.1.5
   1-octadec-11-enoyl-sn-glycerol 3-phosphate + H2O => Glycerol 3-phosphate + H+ + octadecenoate (n-C18:1)  (cytosol)
   Genes: g.29106.CDS.2194 or g.29106.CDS.980

89. Lysophospholipase L1 (2-acylglycerophosphoethanolamine, n-C12:0), EC 3.1.1.5
   1-Acyl-sn-glycero-3-phosphoethanolamine (n-C12:0) + H2O => laurate + sn-Glycero-3-phosphoethanolamine + H+  (cytosol)
   Genes: g.29106.CDS.2194 or g.29106.CDS.980

90. Glycerophosphodiester phosphodiesterase (Glycerophosphoethanolamine), EC 3.1.4.46
   sn-Glycero-3-phosphoethanolamine + H2O => Ethanolamine + Glycerol 3-phosphate + H+  (cytosol)
   Genes: g.29106.CDS.1419 or g.29106.CDS.2327

91. Lysophospholipase L1 (2-acylglycerophosphoethanolamine, n-C14:0), EC 3.1.1.5
   1-Acyl-sn-glycero-3-phosphoethanolamine (n-C14:0) + H2O => sn-Glycero-3-phosphoethanolamine + H+ + tetradecanoate (n-C14:0)  (cytosol)
   Genes: g.29106.CDS.2194 or g.29106.CDS.980

92. Lysophospholipase L1 (2-acylglycerophosphoethanolamine, n-C14:1), EC 3.1.1.5
   1-Acyl-sn-glycero-3-phosphoethanolamine (n-C14:1) + H2O => sn-Glycero-3-phosphoethanolamine + H+ + tetradecenoate (n-C14:1)  (cytosol)
   Genes: g.29106.CDS.980 or g.29106.CDS.2194

93. Lysophospholipase L1 (2-acylglycerophosphoethanolamine, n-C16:0), EC 3.1.1.5
   1-Acyl-sn-glycero-3-phosphoethanolamine (n-C16:0) + H2O => sn-Glycero-3-phosphoethanolamine + H+ + Hexadecanoate (n-C16:0)  (cytosol)
   Genes: g.29106.CDS.980 or g.29106.CDS.2194

94. Lysophospholipase L1 (2-acylglycerophosphoethanolamine, n-C16:1), EC 3.1.1.5
   1-Acyl-sn-glycero-3-phosphoethanolamine (n-C16:1) + H2O => sn-Glycero-3-phosphoethanolamine + H+ + Hexadecenoate (n-C16:1)  (cytosol)
   Genes: g.29106.CDS.2194 or g.29106.CDS.980

95. Lysophospholipase L1 (2-acylglycerophosphoethanolamine, n-C18:0), EC 3.1.1.5
   1-Acyl-sn-glycero-3-phosphoethanolamine (n-C18:0) + H2O => sn-Glycero-3-phosphoethanolamine + H+ + octadecanoate (n-C18:0)  (cytosol)
   Genes: g.29106.CDS.2194 or g.29106.CDS.980

96. Lysophospholipase L1 (2-acylglycerophosphoethanolamine, n-C18:1), EC 3.1.1.5
   1-Acyl-sn-glycero-3-phosphoethanolamine (n-C18:1) + H2O => sn-Glycero-3-phosphoethanolamine + H+ + octadecenoate (n-C18:1)  (cytosol)
   Genes: g.29106.CDS.980 or g.29106.CDS.2194

97. Lysophospholipase L1 (2-acylglycerophosphoglycerol, n-C12:0), EC 3.1.1.5
   1-Acyl-sn-glycero-3-phosphoglycerol (n-C12:0) + H2O => laurate + Glycerophosphoglycerol + H+  (cytosol)
   Genes: g.29106.CDS.2194 or g.29106.CDS.980

98. Glycerophosphodiester phosphodiesterase (Glycerophosphoglycerol), EC 3.1.4.46
   Glycerophosphoglycerol + H2O => Glycerol 3-phosphate + Glycerol + H+  (cytosol)
   Genes: g.29106.CDS.2327 or g.29106.CDS.1419

99. Lysophospholipase L1 (2-acylglycerophosphoglycerol, n-C14:0), EC 3.1.1.5
   1-Acyl-sn-glycero-3-phosphoglycerol (n-C14:0) + H2O => Glycerophosphoglycerol + H+ + tetradecanoate (n-C14:0)  (cytosol)
   Genes: g.29106.CDS.2194 or g.29106.CDS.980

100. Lysophospholipase L1 (2-acylglycerophosphoglycerol, n-C14:1), EC 3.1.1.5
   1-Acyl-sn-glycero-3-phosphoglycerol (n-C14:1) + H2O => Glycerophosphoglycerol + H+ + tetradecenoate (n-C14:1)  (cytosol)
   Genes: g.29106.CDS.2194 or g.29106.CDS.980

101. Lysophospholipase L1 (2-acylglycerophosphoglycerol, n-C16:0), EC 3.1.1.5
   1-Acyl-sn-glycero-3-phosphoglycerol (n-C16:0) + H2O => Glycerophosphoglycerol + H+ + Hexadecanoate (n-C16:0)  (cytosol)
   Genes: g.29106.CDS.980 or g.29106.CDS.2194

102. Lysophospholipase L1 (2-acylglycerophosphoglycerol, n-C16:1), EC 3.1.1.5
   1-Acyl-sn-glycero-3-phosphoglycerol (n-C16:1) + H2O => Glycerophosphoglycerol + H+ + Hexadecenoate (n-C16:1)  (cytosol)
   Genes: g.29106.CDS.980 or g.29106.CDS.2194

103. Lysophospholipase L1 (2-acylglycerophosphoglycerol, n-C18:0), EC 3.1.1.5
   1-Acyl-sn-glycero-3-phosphoglycerol (n-C18:0) + H2O => Glycerophosphoglycerol + H+ + octadecanoate (n-C18:0)  (cytosol)
   Genes: g.29106.CDS.980 or g.29106.CDS.2194

104. Lysophospholipase L1 (2-acylglycerophosphoglycerol, n-C18:1), EC 3.1.1.5
   1-Acyl-sn-glycero-3-phosphoglycerol (n-C18:1) + H2O => Glycerophosphoglycerol + H+ + octadecenoate (n-C18:1)  (cytosol)
   Genes: g.29106.CDS.2194 or g.29106.CDS.980

105. Lysophospholipase L2 (2-acylglycerophosphotidate, n-C12:0), EC 3.1.1.5
   2-dodecanoyl-sn-glycerol 3-phosphate + H2O => laurate + Glycerol 3-phosphate + 2 H+  (cytosol)
   Genes: g.29106.CDS.2194 or g.29106.CDS.980

106. Lysophospholipase L2 (2-acylglycerophosphotidate, n-C14:0), EC 3.1.1.5
   2-tetradecanoyl-sn-glycerol 3-phosphate + H2O => Glycerol 3-phosphate + 2 H+ + tetradecanoate (n-C14:0)  (cytosol)
   Genes: g.29106.CDS.2194 or g.29106.CDS.980

107. Lysophospholipase L2 (2-acylglycerophosphotidate, n-C14:1), EC 3.1.1.5
   2-tetradec-7-enoyl-sn-glycerol 3-phosphate + H2O => Glycerol 3-phosphate + 2 H+ + tetradecenoate (n-C14:1)  (cytosol)
   Genes: g.29106.CDS.2194 or g.29106.CDS.980

108. Lysophospholipase L2 (2-acylglycerophosphotidate, n-C16:0), EC 3.1.1.5
   2-hexadecanoyl-sn-glycerol 3-phosphate + H2O => Glycerol 3-phosphate + 2 H+ + Hexadecanoate (n-C16:0)  (cytosol)
   Genes: g.29106.CDS.980 or g.29106.CDS.2194

109. Lysophospholipase L2 (2-acylglycerophosphotidate, n-C16:1), EC 3.1.1.5
   2-hexadec-9-enoyl-sn-glycerol 3-phosphate + H2O => Glycerol 3-phosphate + 2 H+ + Hexadecenoate (n-C16:1)  (cytosol)
   Genes: g.29106.CDS.2194 or g.29106.CDS.980

110. Lysophospholipase L2 (2-acylglycerophosphotidate, n-C18:0), EC 3.1.1.5
   2-octadecanoyl-sn-glycerol 3-phosphate + H2O => Glycerol 3-phosphate + 2 H+ + octadecanoate (n-C18:0)  (cytosol)
   Genes: g.29106.CDS.980 or g.29106.CDS.2194

111. Lysophospholipase L2 (2-acylglycerophosphotidate, n-C18:1), EC 3.1.1.5
   2-octadec-11-enoyl-sn-glycerol 3-phosphate + H2O => Glycerol 3-phosphate + 2 H+ + octadecenoate (n-C18:1)  (cytosol)
   Genes: g.29106.CDS.2194 or g.29106.CDS.980

112. Lysophospholipase L2 (2-acylglycerophosphoethanolamine, n-C12:0), EC 3.1.1.5
   2-Acyl-sn-glycero-3-phosphoethanolamine (n-C12:0) + H2O => laurate + sn-Glycero-3-phosphoethanolamine + H+  (cytosol)
   Genes: g.29106.CDS.980 or g.29106.CDS.2194

113. Lysophospholipase L2 (2-acylglycerophosphoethanolamine, n-C14:0), EC 3.1.1.5
   2-Acyl-sn-glycero-3-phosphoethanolamine (n-C14:0) + H2O => sn-Glycero-3-phosphoethanolamine + H+ + tetradecanoate (n-C14:0)  (cytosol)
   Genes: g.29106.CDS.980 or g.29106.CDS.2194

114. Lysophospholipase L2 (2-acylglycerophosphoethanolamine, n-C14:1), EC 3.1.1.5
   2-Acyl-sn-glycero-3-phosphoethanolamine (n-C14:1) + H2O => sn-Glycero-3-phosphoethanolamine + H+ + tetradecenoate (n-C14:1)  (cytosol)
   Genes: g.29106.CDS.2194 or g.29106.CDS.980

115. Lysophospholipase L2 (2-acylglycerophosphoethanolamine, n-C16:0), EC 3.1.1.5
   2-Acyl-sn-glycero-3-phosphoethanolamine (n-C16:0) + H2O => sn-Glycero-3-phosphoethanolamine + H+ + Hexadecanoate (n-C16:0)  (cytosol)
   Genes: g.29106.CDS.2194 or g.29106.CDS.980

116. Lysophospholipase L2 (2-acylglycerophosphoethanolamine, n-C16:1), EC 3.1.1.5
   2-Acyl-sn-glycero-3-phosphoethanolamine (n-C16:1) + H2O => sn-Glycero-3-phosphoethanolamine + H+ + Hexadecenoate (n-C16:1)  (cytosol)
   Genes: g.29106.CDS.980 or g.29106.CDS.2194

117. Lysophospholipase L2 (2-acylglycerophosphoethanolamine, n-C18:0), EC 3.1.1.5
   2-Acyl-sn-glycero-3-phosphoethanolamine (n-C18:0) + H2O => sn-Glycero-3-phosphoethanolamine + H+ + octadecanoate (n-C18:0)  (cytosol)
   Genes: g.29106.CDS.980 or g.29106.CDS.2194

118. Lysophospholipase L2 (2-acylglycerophosphoethanolamine, n-C18:1), EC 3.1.1.5
   2-Acyl-sn-glycero-3-phosphoethanolamine (n-C18:1) + H2O => sn-Glycero-3-phosphoethanolamine + H+ + octadecenoate (n-C18:1)  (cytosol)
   Genes: g.29106.CDS.2194 or g.29106.CDS.980

119. Lysophospholipase L2 (2-acylglycerophosphoglycerol, n-C12:0), EC 3.1.1.5
   2-Acyl-sn-glycero-3-phosphoglycerol (n-C12:0) + H2O => laurate + Glycerophosphoglycerol + H+  (cytosol)
   Genes: g.29106.CDS.980 or g.29106.CDS.2194

120. Lysophospholipase L2 (2-acylglycerophosphoglycerol, n-C14:0), EC 3.1.1.5
   2-Acyl-sn-glycero-3-phosphoglycerol (n-C14:0) + H2O => Glycerophosphoglycerol + H+ + tetradecanoate (n-C14:0)  (cytosol)
   Genes: g.29106.CDS.980 or g.29106.CDS.2194

121. Lysophospholipase L2 (2-acylglycerophosphoglycerol, n-C14:1), EC 3.1.1.5
   2-Acyl-sn-glycero-3-phosphoglycerol (n-C14:1) + H2O => Glycerophosphoglycerol + H+ + tetradecenoate (n-C14:1)  (cytosol)
   Genes: g.29106.CDS.980 or g.29106.CDS.2194

122. Lysophospholipase L2 (2-acylglycerophosphoglycerol, n-C16:0), EC 3.1.1.5
   2-Acyl-sn-glycero-3-phosphoglycerol (n-C16:0) + H2O => Glycerophosphoglycerol + H+ + Hexadecanoate (n-C16:0)  (cytosol)
   Genes: g.29106.CDS.2194 or g.29106.CDS.980

123. Lysophospholipase L2 (2-acylglycerophosphoglycerol, n-C16:1), EC 3.1.1.5
   2-Acyl-sn-glycero-3-phosphoglycerol (n-C16:1) + H2O => Glycerophosphoglycerol + H+ + Hexadecenoate (n-C16:1)  (cytosol)
   Genes: g.29106.CDS.980 or g.29106.CDS.2194

124. Lysophospholipase L2 (2-acylglycerophosphoglycerol, n-C18:0), EC 3.1.1.5
   2-Acyl-sn-glycero-3-phosphoglycerol (n-C18:0) + H2O => Glycerophosphoglycerol + H+ + octadecanoate (n-C18:0)  (cytosol)
   Genes: g.29106.CDS.980 or g.29106.CDS.2194

125. Lysophospholipase L2 (2-acylglycerophosphoglycerol, n-C18:1), EC 3.1.1.5
   2-Acyl-sn-glycero-3-phosphoglycerol (n-C18:1) + H2O => Glycerophosphoglycerol + H+ + octadecenoate (n-C18:1)  (cytosol)
   Genes: g.29106.CDS.2194 or g.29106.CDS.980

126. Phosphoethanolamine Cytidyltransferase, EC 2.7.7.14
   CTP + O-phosphonatoethanaminium(1-) + H+ => CDP-ethanolamine(1-) + Diphosphate  (cytosol)
   Genes: g.29106.CDS.1673

Genes: g.29106.CDS.2161, g.29106.CDS.2548, g.29106.CDS.1653, g.29106.CDS.2122, g.29106.CDS.1599, g.29106.CDS.326, g.29106.CDS.2085, g.29106.CDS.1419, g.29106.CDS.2327, g.29106.CDS.2194, g.29106.CDS.980, g.29106.CDS.1673, g.29106.CDS.1076, g.29106.CDS.1176